FAD biosynthesis in Hyphomonas adhaerens MHS-3

Class: Cofactor biosynthesis. Proteins placed by automatic annotation (unreviewed entries).

Sub-pathway: FAD from FMN
Step 1 of 1: FAD synthase (EC 2.7.7.2); riboflavin kinase (EC 2.7.1.26). Genes: HAD_15967 (A0A069E176)
  FMN + ATP + H(+) = FAD + diphosphate [RHEA:17237]
  riboflavin + ATP = FMN + ADP + H(+) [RHEA:14357]
